A KEGG organism pathway
Organism: Yoonia rhodophyticola (Prokaryotes > Bacteria > Alphaproteobacteria > Yoonia)
Genes are placed on KEGG's reference pathway by orthology. The organism may not use every step.
Only part of this genome's gene assignments is listed here.

Genes
ptsP (AABB31_09570): phosphotransferase system, enzyme I, PtsP [K08484; EC 2.7.3.9]

Name of this pathway: Phosphotransferase system (PTS) - Yoonia rhodophyticola
KEGG pathway yrh02060
Class: Environmental Information Processing > Membrane transport
